One subsystem of EMBL GEMs Paenarthrobacter aurescens TC1, a genome-scale metabolic model of Paenarthrobacter aurescens TC1: 4 reactions and 3 genes.
The model file names no subsystems; reactions are grouped by the subsystem or pathway that their identifiers have in BiGG, VMH, KEGG or MetaCyc, so a group may be only a fragment of its pathway.

1. Galactose 1 phosphate uridylyltransferase, EC 2.7.7.64
   Alpha-D-Galactose 1-phosphate + H+ + UTP <-> Diphosphate + UDPgalactose  (cytosol)
   Genes: WP_043805900.1

2. Raffinose galactohydrolase, EC 3.2.1.22
   H2O + Raffinose -> D-Galactose + Sucrose  (cytosol)
   Genes: WP_011775984.1

3. Beta-glucuronidase (tryptophanyl)
   H2O + Tryptophanyl-beta-D-glucuronide -> D-Glucuronate + H+ + L-Tryptophan  (cytosol)
   Genes: WP_011772846.1

4. Glucuronosyltransferase (tryptophanyl)
   L-Tryptophan + UDP-D-glucuronate <-> UDP + Tryptophanyl-beta-D-glucuronide  (cytosol)

Genes: WP_043805900.1, WP_011772846.1, WP_011775984.1

Subsystem: Galactose metabolism